Protein modification > phosphorylation > protein kinase (NAK)
Daucus carota, MapMan bin assignment (PLAZA 5.0)

Identifier: 18.4.13
Parent bin: Protein modification > phosphorylation

Genes assigned to this bin (4):
- DCAR_011591
- DCAR_015111
- DCAR_019318
- DCAR_029621
